A KEGG organism pathway
Organism: Treponema denticola (Prokaryotes > Bacteria > Spirochaetota > Treponema)
Genes are placed on KEGG's reference pathway by orthology. The organism may not use every step.

[Reactions]
* L-Methionine => S-Adenosyl-L-methionine. Orthophosphate + Diphosphate + S-Adenosyl-L-methionine <=> ATP + L-Methionine + H2O (R00177, EC 2.5.1.6). Catalysed by S-adenosylmethionine synthetase: metK (TDE_2470).
* cis-beta-D-Glucosyl-2-hydroxycinnamate => cis-2-Hydroxycinnamate. cis-beta-D-Glucosyl-2-hydroxycinnamate + H2O <=> cis-2-Hydroxycinnamate + D-Glucose (R04998, EC 3.2.1.21). Catalysed by beta-glucosidase: TDE_1882.
* 3-Dehydroshikimate => 3,5-Dehydroshikimate. 3-Dehydroshikimate + NADP+ <=> 3,5-Dehydroshikimate + NADPH + H+ (R12885, EC 1.1.1.25). Catalysed by 3-dehydroquinate dehydratase / shikimate dehydrogenase: TDE_1640.

The pathway described above: Biosynthesis of various plant secondary metabolites - Treponema denticola
KEGG pathway tde00999
Class: Metabolism > Biosynthesis of other secondary metabolites
